A KEGG organism pathway
Organism: Parasedimentitalea marina (Prokaryotes > Bacteria > Alphaproteobacteria > Parasedimentitalea)
The steps and any description are KEGG's general ones. This genome's genes are matched to them by orthology.

Genes
- EBB79_06200: D-alanine--D-alanine ligase [K01921; EC 6.3.2.4]
- alr (EBB79_06860): alanine racemase [K01775; EC 5.1.1.1]
- murF (EBB79_06140): UDP-N-acetylmuramoyl-tripeptide--D-alanyl-D-alanine ligase [K01929; EC 6.3.2.10]
- EBB79_06145: phospho-N-acetylmuramoyl-pentapeptide-transferase [K01000; EC 2.7.8.13]
- EBB79_06170: UDP-N-acetylglucosamine--N-acetylmuramyl-(pentapeptide) pyrophosphoryl-undecaprenol N-acetylglucosamine transferase [K02563; EC 2.4.1.227]

Name of this pathway: Vancomycin resistance - Parasedimentitalea marina
KEGG pathway sedi01502
Class: Human Diseases > Drug resistance: antimicrobial
